(R)-mevalonate biosynthesis in Kalmanozyma brasiliensis GHG001

Class: Metabolic intermediate biosynthesis. Proteins placed by automatic annotation (unreviewed entries).

Sub-pathway: (R)-mevalonate from acetyl-CoA
Step 3 of 3: hydroxymethylglutaryl-CoA reductase (NADPH) (EC 1.1.1.34). Genes: PSEUBRA_SCAF6g00840 (V5EK99)
  (R)-mevalonate + 2 NADP(+) + CoA = (3S)-3-hydroxy-3-methylglutaryl-CoA + 2 NADPH + 2 H(+) [RHEA:15989]
